anthocyanin biosynthesis

Organism: Phyllostachys edulis
Source: MosobambooCyc enzyme list, placed on PMN pathways by enzyme name (computationally predicted pathway/genome database)

Reactions in order:
1. a (2R,3S,4S)-leucoanthocyanidin + 2-oxoglutarate + dioxygen => a (4S)- 2,3-dehydroflavan-3,4-diol + succinate + CO2 + H2O (EC 1.14.20.4; RXN-18348)
   enzyme: anthocyanidin synthase, encoded by PH02Gene04930, PH02Gene46852, PH02Gene42343, PH02Gene04365, PH02Gene21567, PH02Gene23836
2. a (4S)- 2,3-dehydroflavan-3,4-diol + H+ => an anthocyanidin with a 3-hydroxy group + H2O (RXN-18349; spontaneous)
3. UDP-α-D-glucose + an anthocyanidin with a 3-hydroxy group => an anthocyanidin-3-O-β-D-glucoside + UDP + H+ (EC 2.4.1.115; 2.4.1.115-RXN)
   enzyme: anthocyanidin 3-O-glucosyltransferase, encoded by PH02Gene09608, PH02Gene09609, PH02Gene11176, PH02Gene11177, PH02Gene41261, PH02Gene27089, PH02Gene34884, PH02Gene34885, PH02Gene07651

Genes (15): PH02Gene04930, PH02Gene46852, PH02Gene42343, PH02Gene04365, PH02Gene21567, PH02Gene23836, PH02Gene09608, PH02Gene09609, PH02Gene11176, PH02Gene11177, PH02Gene41261, PH02Gene27089, PH02Gene34884, PH02Gene34885, PH02Gene07651

Identifier: PWY-5125
Synonyms: cyanidin 3-O-glucoside biosynthesis
Pathway class: Anthocyanin Biosynthesis
Linked pathways: leucopelargonidin and leucocyanidin biosynthesis; (2R,3S,4S)-leucopelargonidin -> leucopelargonidin and leucocyanidin biosynthesis; (2R,3S,4S)-leucocyanidin -> leucopelargonidin and leucocyanidin biosynthesis
Evidence in the reference record: experimental
References: PMID 11130659, 14561507, 16084717, 15282635, 12828368, 11960739, 11820759, 14552794, 16106293, 11796114, 16494872, 10074715, 11316805, 12240335, 15647808, 15807784, 8819318, 11743081, 3970546, 16464150, 15882656, 12586894, 10938372, 14675436, 11117881, 12789508, 15860424

Summary (from the reference record of this pathway):
General background: Anthocyanins are water-soluble, secondary plant products that constitute a major subgroup (about 15 to 20%) of flavonoids. Almost all vascular plants possess basic anthocyanins such as pelargonidin-3-O-glucoside and cyaniding-3-O-glucoside (this pathway) responsible for the red to magenta coloration of flowers and fruits and delphinidin-3-O-glucoside (anthocyanin biosynthesis (delphinidin 3-O-glucoside)) introducing blue tones to the floral organs of plants [PMID 11130659]. Anthocyanins play important roles as pigments of flowers and fruits in numerous plants across the plant kingdom to attract insects for pollination and act as protectants against UV-B irradiation [PMID 14561507]. They also exhibit anti-oxidant activities and therefore may serve as potential anticancer [PMID 16084717] and anti-arteriosclerosis compounds in human health [PMID 15282635] [PMID 12828368] [PMID 11960739]. Anthocyanines constitute biological active metabolites that also modulate inter-species relationships being intimately connected with the co-existence of plants with, e.g. insects, mammals, and birds [PMID 11820759]. About the pathway: Enzymes: The crucial step in this pathway is the oxidation of leucoanthocyanidins to generate respective cyanidins. Despite of intensive research over the last years (e.g. [PMID 14552794] [PMID 16106293]) this enzymatic step is still not completely understood and requires further study. Anthocyanidin synthase (ANS), a 2-oxoglutarate iron-dependent oxygenase, catalyzes the penultimate step in the biosynthesis of the anthocyanin class of flavonoids [PMID 11796114]. Anthocyanidin synthase catalyzes the in vitro conversion of leucoanthocyanidins to dihydroflavonol and flavonol intermediates (cis- and trans-isoforms) and to a minor degree anthocyanidins. In addition, (+)-catechin was found to be accepted by the ANS forming a 4,4-dimer of the oxidized (+)-catechin [PMID 16494872]. The formation of colored anthocyanidins such as pelargonidin and cyanidin from colorless leucoanthocyanidins (leucopelargonidin, leucocyanidin) was detected by the ANS-catalyzed reaction in the presence of ferrous ion, 2-oxoglutarate and ascorbate, being followed by acidification with HCI [PMID 10074715]. It has been shown that recombinant ANSs from several model plant species, snapdragon, petunia, torenia, and maize, catalyze the formation of anthocyanidins in vitro through a 2-oxoglutarate-dependent oxidation of corresponding leucoanthocyanidins [PMID 11316805]. Assuming that the site of initial oxidation is the same for anthocyanidin and dihydroflavonol formation, evidence is presented for initial oxidation at the C-3 position of the flavonoid C-ring and for two bifurcating steps during catalysis by anthocyanidin synthase [PMID 12240335]. It is assumed that the anthocyanidin synthase proceeds via stereospecific hydroxylation at the C-3 atom of the leucocyanidins which furthermore spontaneously dehydrate and finally form stable isomers, i.e. anthocyanidin pseudobase (3-flaven-2,3-diol). The other enzyme of the pathway, UDPG: flavonoid 3-O-glucosyltransferase (3-UGT) is considered as a final enzyme necessary for producing the earliest stable anthocyanin molecules in plant cells. Glucosylation is one of the most prominent modifications of compounds involved in plant secondary metabolism and often represents final steps within a pathway [PMID 15647808]. Flavonoid 3-O-glucosyltransferases catalyzing red to magenta colored anthocyanins have been identified in many plant genera such as Arabidopsis [PMID 15807784] and Gentiana [PMID 8819318]. Regulation: The flavonoid biosynthetic pathway belongs to one of the most intensely studied areas of plant secondary metabolism [PMID 11743081] and provides probably the best-investigated regulatory system in plants [PMID 15860424]. It has long been suggested that enzymes involved in the phenylpropanoid and flavonoid pathweay form multienzyme complexes that channel substrates towards required metabolic routes and entail a complex regulation [PMID 3970546]. Anthocyanin and proanthocyanin biosynthesis is basically regulated by transcription factors with MYB or helix-loop-helix (HLH) domains and a WD40 protein. Those proteins are able to mutually interact in response to the demand of the plant resulting in the activation of corresponding structural pigmentation genes [PMID 16464150] [PMID 15882656] [PMID 12586894]. Little is known so far what regulates the regulators, but light and plant hormones have been established to be central to the expression of anthocyanin biosynthetic genes [PMID 16464150]. Transport: Anthocyanins are known to be accumulated in vacuoles where the acidic environment finally causes the alteration from colorless to colored pigments. A growing body of evidence specifies that flavonoid synthesis takes place in the cytoplasm indicating that a transport step is involved in the overall biosynthesis scheme [PMID 16464150]. Genes encoding glutathione S-transferases (GST's) linked to the sequestration of anthocyanins into the tonoplast have been found in Petunia (AN9) [PMID 10938372], carnation [PMID 12789508] and Arabidopsis (TT19) [PMID 14675436]. Besides transporters that bind to certain anthocyanins and carry them to the vacuole special intravacuolar bodies, i.e. anthocyanic vacuolar inclusions (AVIs) have been found to be involved in the transport and/or accumulation of anthocyanins. They appear to serve as anthocyanin traps concentrating the pigments (preferentially anthocyanidin 3,5-diglycosides) to a proteinaceous matrix [PMID 11117881].
